glutathione-glutaredoxin redox reactions

Organism: Setaria italica
Source: SetariaCyc table of 20230103 (computationally predicted pathway/genome database)

Identifier: GLUT-REDOX-PWY
Pathway class: Reductant Biosynthesis
Evidence in the reference record: experimental

Summary (from the reference record of this pathway):
General background Thiols play several major roles in the cell; they help maintain the redox balance, keep a reduced environment, fight reactive oxygen and nitrogen species, and they are involved in the detoxification of many other toxins and stress-inducing factors (see glutathione-mediated detoxification ). In most organisms, the major thiol is the tripeptide glutathione (γ-Glu-Cys-Gly, known as GSH). Most of the glutathione pool is kept in its reduced form. For example, in E. coli, the ratio of reduced to oxidized glutathione is 200:1[PMID 11544348]. The functionality of GSH largely depends on its being in a reduced form. About this pathway Oxidative damage to proteins often results in the formation of mixed disulfides within the polypetides. A primary defense against this damage is mediated by the action of GSH-dependent thiol-disulfide oxidoreductases, also called thioltransferases and best known as glutaredoxins (Grx). These proteins reduce the protein disulfide groups back to their native form [PMID 9571241]. Functional glutaredoxins have been identified in poplar. In vitro assays have confirmed the ability of at least one poplar Grx to can transfer electrons to selected enzymes [PMID 12626113] and GSH and glutathione reductase are added to these reactions to maintain a pool of reduced glutaredoxin [PMID 14675753]. The glutaredoxins, which are oxidized during this process, are reduced back to active form with electrons that are donated by reduced GSH molecules. In this reaction, two molecules of the reduced form GSH are oxidized, condensing into the single molecule glutathione disulfide. The disulfide is reduced back into two individual GSH molecules by the action of the enzyme glutathione reductase. Protein structure determination experiments provide evidence that poplar Grx binds to GSH [PMID 12777768, 17460036]. Another redox cycle involving glutathione, which is found in eukaryotic organisms, is described in glutathione-peroxide redox reactions.

Reaction steps:
1. 2 glutathione + an oxidized glutaredoxin => glutathione disulfide + a reduced glutaredoxin (EC 1.8.4; PRODISULFREDUCT-A-RXN; spontaneous)
2. a protein with a disulfide bond + a reduced glutaredoxin => a protein with reduced L-cysteine residues + an oxidized glutaredoxin (EC 1.8.4; RXN0-7271)
   enzyme: glutaredoxin, encoded by Seita.9G009100, Seita.1G001800, Seita.7G258400, Seita.3G112700, Seita.3G344200, Seita.3G344000, Seita.2G037600

Genes (7): Seita.9G009100, Seita.1G001800, Seita.7G258400, Seita.3G112700, Seita.3G344200, Seita.3G344000, Seita.2G037600
